L-valine biosynthesis in Xanthomarina spongicola

Class: Amino-acid biosynthesis. Proteins placed by automatic annotation (unreviewed entries).

Sub-pathway: L-valine from pyruvate
Step 1 of 4: acetolactate synthase (EC 2.2.1.6). Genes: LX78_01222 (A0A316DQP0), LX78_01223 (A0A316DTF9)
  2 pyruvate + H(+) = (2S)-2-acetolactate + CO2 [RHEA:25249]
Step 3 of 4: dihydroxy-acid dehydratase (EC 4.2.1.9). Genes: ilvD (LX78_01224, A0A316DPJ4)
  (2R,3R)-2,3-dihydroxy-3-methylpentanoate = (S)-3-methyl-2-oxopentanoate + H2O [RHEA:27694]
  (2R)-2,3-dihydroxy-3-methylbutanoate = 3-methyl-2-oxobutanoate + H2O [RHEA:24809]
Step 4 of 4: branched-chain-amino-acid transaminase (EC 2.6.1.42). Genes: LX78_02586 (A0A316DIU0)
  L-leucine + 2-oxoglutarate = 4-methyl-2-oxopentanoate + L-glutamate [RHEA:18321]
  L-valine + 2-oxoglutarate = 3-methyl-2-oxobutanoate + L-glutamate [RHEA:24813]
  L-isoleucine + 2-oxoglutarate = (S)-3-methyl-2-oxopentanoate + L-glutamate [RHEA:24801]
Step 4 of 4: branched-chain-amino-acid transaminase (EC 2.6.1.42). Genes: LX78_02653 (A0A316DH96)
  L-isoleucine + 2-oxoglutarate = (S)-3-methyl-2-oxopentanoate + L-glutamate [RHEA:24801]
  L-valine + 2-oxoglutarate = 3-methyl-2-oxobutanoate + L-glutamate [RHEA:24813]
  L-leucine + 2-oxoglutarate = 4-methyl-2-oxopentanoate + L-glutamate [RHEA:18321]
Step 4 of 4: branched-chain-amino-acid transaminase (EC 2.6.1.42). Genes: ilvE (LX78_01225, A0A316DPH8)
  L-valine + 2-oxoglutarate = 3-methyl-2-oxobutanoate + L-glutamate [RHEA:24813]
  L-leucine + 2-oxoglutarate = 4-methyl-2-oxopentanoate + L-glutamate [RHEA:18321]
  L-isoleucine + 2-oxoglutarate = (S)-3-methyl-2-oxopentanoate + L-glutamate [RHEA:24801]

Not placed at a step:
Other members. Genes: LX78_01221 (A0A316DP81)
